Aminoacyl-tRNA biosynthesis - Pseudomonas marincola
KEGG pathway pmao00970
Organism: Pseudomonas marincola (Prokaryotes > Bacteria > other Gammaproteobacteria > Pseudomonas)
The steps and any description are KEGG's general ones. This genome's genes are matched to them by orthology.
Only part of this genome's gene assignments is listed here.
Class: Genetic Information Processing > Translation

## Reactions
  L-Tyrosine => L-Tyrosyl-tRNA(Tyr). ATP + L-Tyrosine + tRNA(Tyr) <=> AMP + Diphosphate + L-Tyrosyl-tRNA(Tyr) (R02918, EC 6.1.1.1). Catalysed by tyrosyl-tRNA synthetase: tyrS (PMYSY11_0681), tyrS (PMYSY11_2222).
  L-Alanine => L-Alanyl-tRNA. ATP + L-Alanine + tRNA(Ala) <=> AMP + Diphosphate + L-Alanyl-tRNA (R03038, EC 6.1.1.7). Catalysed by alanyl-tRNA synthetase: alaS (PMYSY11_3159).
  L-Arginine => L-Arginyl-tRNA(Arg). ATP + L-Arginine + tRNA(Arg) <=> AMP + Diphosphate + L-Arginyl-tRNA(Arg) (R03646, EC 6.1.1.19). Catalysed by arginyl-tRNA synthetase: argS (PMYSY11_4134).
  L-Asparaginyl-tRNA(Asn) => L-Aspartyl-tRNA(Asn). L-Asparaginyl-tRNA(Asn) + L-Glutamate + Orthophosphate + ADP <=> L-Aspartyl-tRNA(Asn) + L-Glutamine + ATP + H2O (R04212, EC 6.3.5.6). Catalysed by aspartyl-tRNA(Asn)/glutamyl-tRNA(Gln) amidotransferase subunit A: gatA (PMYSY11_3731); aspartyl-tRNA(Asn)/glutamyl-tRNA(Gln) amidotransferase subunit B: gatB (PMYSY11_3732).
  L-Cysteine => L-Cysteinyl-tRNA(Cys). ATP + L-Cysteine + tRNA(Cys) <=> AMP + Diphosphate + L-Cysteinyl-tRNA(Cys) (R03650, EC 6.1.1.16). Catalysed by cysteinyl-tRNA synthetase: cysS (PMYSY11_2523).
  L-Glutamine => Glutaminyl-tRNA. ATP + L-Glutamine + tRNA(Gln) <=> AMP + Diphosphate + Glutaminyl-tRNA (R03652, EC 6.1.1.18). Catalysed by glutaminyl-tRNA synthetase: glnS (PMYSY11_2524).
  Glutaminyl-tRNA => L-Glutamyl-tRNA(Gln). Glutaminyl-tRNA + L-Glutamate + Orthophosphate + ADP <=> L-Glutamyl-tRNA(Gln) + L-Glutamine + ATP + H2O (R03905, EC 6.3.5.7). Catalysed by aspartyl-tRNA(Asn)/glutamyl-tRNA(Gln) amidotransferase subunit A: gatA; aspartyl-tRNA(Asn)/glutamyl-tRNA(Gln) amidotransferase subunit B: gatB.
  Glycine => Glycyl-tRNA(Gly). ATP + Glycine + tRNA(Gly) <=> AMP + Diphosphate + Glycyl-tRNA(Gly) (R03654, EC 6.1.1.14). Catalysed by glycyl-tRNA synthetase alpha chain: glyQ (PMYSY11_0013); glycyl-tRNA synthetase beta chain: glyS (PMYSY11_0012).
  L-Histidine => L-Histidyl-tRNA(His). ATP + L-Histidine + tRNA(His) <=> AMP + Diphosphate + L-Histidyl-tRNA(His) (R03655, EC 6.1.1.21). Catalysed by histidyl-tRNA synthetase: hisS (PMYSY11_1018).
  L-Isoleucine => L-Isoleucyl-tRNA(Ile). ATP + L-Isoleucine + tRNA(Ile) <=> AMP + Diphosphate + L-Isoleucyl-tRNA(Ile) (R03656, EC 6.1.1.5). Catalysed by isoleucyl-tRNA synthetase: ileS (PMYSY11_3837).
  L-Leucine => L-Leucyl-tRNA. ATP + L-Leucine + tRNA(Leu) <=> AMP + Diphosphate + L-Leucyl-tRNA (R03657, EC 6.1.1.4). Catalysed by leucyl-tRNA synthetase: leuS (PMYSY11_3525).
  L-Lysine => L-Lysyl-tRNA. ATP + L-Lysine + tRNA(Lys) <=> AMP + Diphosphate + L-Lysyl-tRNA (R03658, EC 6.1.1.6). Catalysed by lysyl-tRNA synthetase, class II: lysU (PMYSY11_3321).
  L-Methionine => L-Methionyl-tRNA. ATP + L-Methionine + tRNA(Met) <=> AMP + Diphosphate + L-Methionyl-tRNA (R03659, EC 6.1.1.10). Catalysed by methionyl-tRNA synthetase: metG (PMYSY11_3089).
  L-Methionyl-tRNA + 10-Formyltetrahydrofolate <=> Tetrahydrofolate + N-Formylmethionyl-tRNA (R03940, EC 2.1.2.9). Catalysed by methionyl-tRNA formyltransferase: fmt (PMYSY11_0021).
  L-Phenylalanine => L-Phenylalanyl-tRNA(Phe). ATP + L-Phenylalanine + tRNA(Phe) <=> AMP + Diphosphate + L-Phenylalanyl-tRNA(Phe) (R03660, EC 6.1.1.20). Catalysed by phenylalanyl-tRNA synthetase alpha chain: pheS (PMYSY11_2336); phenylalanyl-tRNA synthetase beta chain: pheT (PMYSY11_2335).
  L-Proline => L-Prolyl-tRNA(Pro). ATP + L-Proline + tRNA(Pro) <=> AMP + Diphosphate + L-Prolyl-tRNA(Pro) (R03661, EC 6.1.1.15). Catalysed by prolyl-tRNA synthetase: proS (PMYSY11_1499).
  L-Serine => L-Seryl-tRNA(Ser). ATP + L-Serine + tRNA(Ser) <=> AMP + Diphosphate + L-Seryl-tRNA(Ser) (R03662, EC 6.1.1.11). Catalysed by seryl-tRNA synthetase: serS (PMYSY11_2356).
  L-Threonine => L-Threonyl-tRNA(Thr). ATP + L-Threonine + tRNA(Thr) <=> AMP + Diphosphate + L-Threonyl-tRNA(Thr) (R03663, EC 6.1.1.3). Catalysed by threonyl-tRNA synthetase: thrS (PMYSY11_2340).
  L-Tryptophan => L-Tryptophanyl-tRNA(Trp). ATP + L-Tryptophan + tRNA(Trp) <=> AMP + Diphosphate + L-Tryptophanyl-tRNA(Trp) (R03664, EC 6.1.1.2). Catalysed by tryptophanyl-tRNA synthetase: trpS (PMYSY11_1842), trpS (PMYSY11_3693).
  L-Valine => L-Valyl-tRNA(Val). ATP + L-Valine + tRNA(Val) <=> AMP + Diphosphate + L-Valyl-tRNA(Val) (R03665, EC 6.1.1.9). Catalysed by valyl-tRNA synthetase: valS (PMYSY11_0987).
  L-Aspartate => L-Aspartyl-tRNA(Asp). tRNA(Asp) + L-Aspartate + ATP <=> L-Aspartyl-tRNA(Asp) + Diphosphate + AMP (R05577, EC 6.1.1.12). Catalysed by aspartyl-tRNA synthetase: aspS (PMYSY11_1507).
  L-Glutamate => L-Glutamyl-tRNA(Glu). tRNA(Glu) + L-Glutamate + ATP <=> L-Glutamyl-tRNA(Glu) + Diphosphate + AMP (R05578, EC 6.1.1.17). Catalysed by glutamyl-tRNA synthetase: gltX (PMYSY11_2939).
  L-Serine => L-Seryl-tRNA(Sec). ATP + L-Serine + tRNA(Sec) <=> AMP + Diphosphate + L-Seryl-tRNA(Sec) (R08218, EC 6.1.1.11). Catalysed by seryl-tRNA synthetase: serS.
  L-Seryl-tRNA(Sec) => L-Selenocysteinyl-tRNA(Sec). L-Seryl-tRNA(Sec) + Selenophosphoric acid <=> L-Selenocysteinyl-tRNA(Sec) + Orthophosphate (R08219, EC 2.9.1.1). Catalysed by L-seryl-tRNA(Ser) seleniumtransferase: selA (PMYSY11_0508).

## Other genes on the map
  PMYSY11_TRNA24: tRNA-Asp [K14221]
  PMYSY11_TRNA43: tRNA-Asp [K14221]
  PMYSY11_TRNA59: tRNA-Ile [K14227]
  PMYSY11_TRNA9: tRNA-Tyr [K14236]
